D-erythroascorbate biosynthesis in Botryobasidium botryosum FD-172 SS1

Class: Cofactor biosynthesis. Proteins placed by automatic annotation (unreviewed entries).

Sub-pathway: dehydro-D-arabinono-1,4-lactone from D-arabinose
Step 2 of 2: D-arabinono-1,4-lactone oxidase (EC 1.1.3.37). Genes: BOTBODRAFT_115806 (A0A067M6Y4)
  D-arabinono-1,4-lactone + O2 = dehydro-D-arabinono-1,4-lactone + H2O2 + H(+) [RHEA:23756]
